CTP biosynthesis via de novo pathway in Mycoplasmopsis maculosa

Class: Pyrimidine metabolism. Proteins placed by automatic annotation (unreviewed entries).

Sub-pathway: UDP from UMP (UMPK route)
Step 1 of 1: UMP kinase (EC 2.7.4.22). Genes: pyrH (NCTC10168_00612, A0A449B512)
  UMP + ATP = UDP + ADP [RHEA:24400]

Sub-pathway: CTP from UDP
Step 2 of 2: CTP synthase (glutamine hydrolyzing) (EC 6.3.4.2). Genes: pyrG_1 (NCTC10168_00168, A0A449B3S5)
  UTP + L-glutamine + ATP + H2O = CTP + L-glutamate + ADP + phosphate + 2 H(+) [RHEA:26426]
